Pathway: Ubiquinone and other terpenoid-quinone biosynthesis - Metallosphaera hakonensis JCM 8857 = DSM 7519
KEGG pathway mhk00130
Organism: Metallosphaera hakonensis JCM 8857 = DSM 7519 (Prokaryotes > Archaea > Thermoproteota > Metallosphaera)
The steps and any description are KEGG's general ones. This genome's genes are matched to them by orthology.
Class: Metabolism > Metabolism of cofactors and vitamins

Ubiquinone (UQ), also called coenzyme Q, and plastoquinone (PQ) are electron carriers in oxidative phosphorylation and photosynthesis, respectively. The quinoid nucleus of ubiquinone is derived from the shikimate pathway; 4-hydroxybenzoate is directly formed from chorismate in bacteria, while it can be formed from either chorismate or tyrosine in yeast. The following biosynthesis of terpenoid moiety involves reactions of prenylation, decarboxylation, and three hydroxylations alternating with three methylations. The order of these reactions are somewhat different between bacteria and yeast. Phylloquinone (vitamin K1), menaquinone (vitamin K2), and tocopherol (vitamin E) are fat-soluble vitamins. Phylloquinone is a compound present in all photosynthetic plants serving as a cofactor for photosystem I-mediated electron transport. Menaquinone is an obligatory component of the electron-transfer pathway in bacteria.

Reactions:
4-Hydroxybenzoate + all-trans-Polyprenyl diphosphate => 4-Hydroxy-3-polyprenylbenzoate. all-trans-Polyprenyl diphosphate + 4-Hydroxybenzoate <=> 4-Hydroxy-3-polyprenylbenzoate + Diphosphate (R05000, EC 2.5.1.39). Catalysed by 4-hydroxybenzoate polyprenyltransferase: ubiA (DFR87_08005).
2-Methoxy-6-all-trans-polyprenyl-1,4-benzoquinol => 5-Methoxy-2-methyl-3-(all-trans-polyprenyl)benzene-1,4-diol. S-Adenosyl-L-methionine + 2-Methoxy-6-all-trans-polyprenyl-1,4-benzoquinol <=> S-Adenosyl-L-homocysteine + 5-Methoxy-2-methyl-3-(all-trans-polyprenyl)benzene-1,4-diol (R09737, EC 2.1.1.201). Catalysed by demethylmenaquinone methyltransferase / 2-methoxy-6-polyprenyl-1,4-benzoquinol methylase: DFR87_12600.
Demethylmenaquinol => Menaquinol. Demethylmenaquinol + S-Adenosyl-L-methionine <=> Menaquinol + S-Adenosyl-L-homocysteine (R09736, EC 2.1.1.163). Catalysed by demethylmenaquinone methyltransferase / 2-methoxy-6-polyprenyl-1,4-benzoquinol methylase: DFR87_12600.
4-Hydroxy-3-polyprenylbenzoate => 2-Polyprenylphenol. 2-Polyprenylphenol + CO2 <=> 4-Hydroxy-3-polyprenylbenzoate (R04985, EC 4.1.1.98). Catalysed by 4-hydroxy-3-polyprenylbenzoate decarboxylase: DFR87_10185; flavin prenyltransferase: DFR87_07440.
Phylloquinone => Phylloquinol. Phylloquinone + NADH + H+ <=> Phylloquinol + NAD+ (R03816, EC 1.6.5.2). Catalysed by NAD(P)H dehydrogenase (quinone): wrbA (DFR87_04055).
Menaquinone => Menaquinol. Menaquinone + H+ + NADH <=> Menaquinol + NAD+ (R02964, EC 1.6.5.2). Catalysed by NAD(P)H dehydrogenase (quinone): wrbA.
2-Polyprenyl-6-methoxy-1,4-benzoquinone + S-Adenosyl-L-methionine <=> 2-Polyprenyl-3-methyl-6-methoxy-1,4-benzoquinone + S-Adenosyl-L-homocysteine (R08774). Catalysed by demethylmenaquinone methyltransferase / 2-methoxy-6-polyprenyl-1,4-benzoquinol methylase: DFR87_12600.
